Organism: Pseudonocardia alni. Proteins placed by automatic annotation (unreviewed entries).

Other members. Genes: prcA (HDA37_000068, A0A852VSA1), pup (HDA37_000066, A0A852VWQ0), prcB (HDA37_000067, A0A852W2G0), pafA (HDA37_000087, A0A852W2J0)

Pathway: proteasomal Pup-dependent pathway (protein degradation) in Pseudonocardia alni.
